Butanoate metabolism - Vibrio tarriae
KEGG pathway vti00650
Organism: Vibrio tarriae (Prokaryotes > Bacteria > other Gammaproteobacteria > Vibrio)
Projected from a reference pathway through KEGG orthologs, so not all of it need apply to this organism.
Class: Metabolism > Carbohydrate metabolism

## Reactions
Acetyl-CoA <=> Acetoacetyl-CoA. 2 Acetyl-CoA <=> CoA + Acetoacetyl-CoA (R00238, EC 2.3.1.9). Catalysed by acetyl-CoA C-acetyltransferase: CEQ48_04960.
Succinate semialdehyde => Succinate. Succinate semialdehyde + NAD+ + H2O <=> Succinate + NADH + H+ (R00713, EC 1.2.1.16). Catalysed by succinate-semialdehyde dehydrogenase / glutarate-semialdehyde dehydrogenase: gabD (CEQ48_10340).
Succinate semialdehyde => Succinate. Succinate semialdehyde + NADP+ + H2O <=> Succinate + NADPH + H+ (R00714, EC 1.2.1.16, 1.2.1.79). Catalysed by succinate-semialdehyde dehydrogenase / glutarate-semialdehyde dehydrogenase: gabD.
Succinate <=> Fumarate. Quinone + Succinate <=> Hydroquinone + Fumarate (R02164, EC 1.3.5.1). Catalysed by succinate dehydrogenase flavoprotein subunit: CEQ48_08520; succinate dehydrogenase iron-sulfur subunit: sdhB (CEQ48_08525); succinate dehydrogenase cytochrome b subunit: CEQ48_08510; succinate dehydrogenase membrane anchor subunit: sdhD (CEQ48_08515); succinate dehydrogenase flavoprotein subunit: frdA (CEQ48_05750); succinate dehydrogenase iron-sulfur subunit: CEQ48_05745; succinate dehydrogenase subunit C: CEQ48_05740; succinate dehydrogenase subunit D: CEQ48_05735.
Pyruvate => Acetyl-CoA. Acetyl-CoA + Formate <=> CoA + Pyruvate (R00212, EC 2.3.1.54). Catalysed by formate C-acetyltransferase: pflB (CEQ48_09695).
Pyruvate => (S)-2-Acetolactate. (S)-2-Acetolactate + CO2 <=> 2 Pyruvate (R00226, EC 2.2.1.6). Catalysed by acetolactate synthase I/II/III large subunit: CEQ48_18805; acetolactate synthase I/III small subunit: CEQ48_06625; acetolactate synthase II small subunit: CEQ48_18800.
Butanal => Butanoyl-CoA. Butanal + CoA + NAD+ <=> Butanoyl-CoA + NADH + H+ (R01172, EC 1.2.1.10). Catalysed by acetaldehyde dehydrogenase / alcohol dehydrogenase: CEQ48_08795.
Crotonoyl-CoA => Butanoyl-CoA. Butanoyl-CoA + NAD+ <=> Crotonoyl-CoA + NADH + H+ (R01171, EC 1.3.1.44). Catalysed by enoyl-[acyl-carrier protein] reductase / trans-2-enoyl-CoA reductase (NAD+): CEQ48_10365, CEQ48_04510.
Crotonoyl-CoA <=> (S)-3-Hydroxybutanoyl-CoA. (S)-3-Hydroxybutanoyl-CoA <=> Crotonoyl-CoA + H2O (R03026, EC 4.2.1.17). Catalysed by 3-hydroxyacyl-CoA dehydrogenase / enoyl-CoA hydratase / 3-hydroxybutyryl-CoA epimerase: CEQ48_13675; 3-hydroxyacyl-CoA dehydrogenase / enoyl-CoA hydratase / 3-hydroxybutyryl-CoA epimerase / enoyl-CoA isomerase: fadB (CEQ48_18565).
(S)-3-Hydroxybutanoyl-CoA <=> Acetoacetyl-CoA. (S)-3-Hydroxybutanoyl-CoA + NAD+ <=> Acetoacetyl-CoA + NADH + H+ (R01975, EC 1.1.1.35). Catalysed by 3-hydroxyacyl-CoA dehydrogenase / enoyl-CoA hydratase / 3-hydroxybutyryl-CoA epimerase: CEQ48_13675; 3-hydroxyacyl-CoA dehydrogenase / enoyl-CoA hydratase / 3-hydroxybutyryl-CoA epimerase / enoyl-CoA isomerase: fadB.
(S)-3-Hydroxybutanoyl-CoA <=> (R)-3-Hydroxybutanoyl-CoA (R03276, EC 5.1.2.3). Catalysed by 3-hydroxyacyl-CoA dehydrogenase / enoyl-CoA hydratase / 3-hydroxybutyryl-CoA epimerase: CEQ48_13675; 3-hydroxyacyl-CoA dehydrogenase / enoyl-CoA hydratase / 3-hydroxybutyryl-CoA epimerase / enoyl-CoA isomerase: fadB.
(R)-3-Hydroxybutanoyl-CoA <=> Acetoacetyl-CoA. (R)-3-Hydroxybutanoyl-CoA + NADP+ <=> Acetoacetyl-CoA + NADPH + H+ (R01977, EC 1.1.1.36). Catalysed by acetoacetyl-CoA reductase: CEQ48_04955.
(R)-3-Hydroxybutanoyl-CoA <=> Poly-beta-hydroxybutyrate. n (R)-3-Hydroxybutanoyl-CoA <=> Poly-beta-hydroxybutyrate + n CoA (R04254, EC 2.3.1.304). Catalysed by poly[(R)-3-hydroxyalkanoate] polymerase subunit PhaC: CEQ48_04970.
Glutaconyl-1-CoA => Crotonoyl-CoA. Glutaconyl-1-CoA <=> Crotonoyl-CoA + CO2 (R03028, EC 1.3.8.6, 7.2.4.5). Catalysed by carboxybiotin decarboxylase: CEQ48_14790, CEQ48_16075.

## Compounds on the reference map, across all species
Pyruvate; Acetyl-CoA; L-Glutamate; 2-Oxoglutarate; Succinate; Succinyl-CoA; Fumarate; Methanol; Butanoyl-CoA; Acetoacetate; Acetone; Succinate semialdehyde; Butanoic acid; Acetoacetyl-CoA; 4-Aminobutanoate; (S)-3-Hydroxy-3-methylglutaryl-CoA; (R)-Malate; Diacetyl; (R)-Acetoin; Crotonoyl-CoA; 4-Hydroxybutanoic acid; (R)-3-Hydroxybutanoate; (S)-3-Hydroxybutanoyl-CoA; Maleic acid; Butanal; (S)-Acetoin; Propan-2-ol; Vinylacetyl-CoA; Glutaconyl-1-CoA; Butanoylphosphate; 2-Hydroxyglutarate; (R,R)-Butane-2,3-diol; (S,S)-Butane-2,3-diol; 2-Hydroxyglutaryl-CoA; (R)-3-Hydroxybutanoyl-CoA; (R)-3-((R)-3-Hydroxybutanoyloxy)butanoate; (S)-2-Acetolactate; 1-Butanol; Poly-beta-hydroxybutyrate; 3-Butynoate; 3-Butyn-1-al; 3-Butyn-1-ol; 4-Hydroxybutyryl-CoA; Methyl acetate; meso-2,3-Butanediol; Propane; Butane

## Related pathways
Glycolysis / Gluconeogenesis; Citrate cycle (TCA cycle); Alanine, aspartate and glutamate metabolism; Arginine and proline metabolism; Pyruvate metabolism; Vitamin B6 metabolism
